Terpenoid backbone biosynthesis in unclassified Roseburia (metagenomic species pangenome msp_0441)
Subsystem of Gut microbiome atlas model msp_0441, a genome-scale metabolic model of unclassified Roseburia (metagenomic species pangenome msp_0441). It holds 17 reactions.
The model file names no subsystems; reactions are grouped by the subsystem or pathway that their identifiers have in BiGG, VMH, KEGG or MetaCyc, so a group may be only a fragment of its pathway.

1. (R)-Mevalonate:NAD+ oxidoreductase (CoA-acetylating) (rxn01500), EC 1.1.1.88
   2 NAD + CoA + Mevalonic acid <=> 2 NADH + 2 H+ + HMG-CoA  (cytosol)

2. ATP:(R)-mevalonate 5-phosphotransferase (rxn01607), EC 2.7.1.36
   ATP + Mevalonic acid => ADP + 5-phosphomevalonate  (cytosol)

3. ATP:(R)-5-phosphomevalonate phosphotransferase (rxn02322), EC 2.7.4.2
   ATP + 5-phosphomevalonate <=> ADP + 5-diphosphomevalonate  (cytosol)

4. ATP:(R)-5-diphosphomevalonate carboxy-lyase (dehydrating) (rxn00829), EC 4.1.1.33
   ATP + 5-diphosphomevalonate => ADP + Phosphate + CO2 + Isopentenyldiphosphate  (cytosol)

5. Isopentenyl-diphosphate delta3-delta2-isomerase (rxn00830), EC 5.3.3.2
   Isopentenyldiphosphate <=> DMAPP  (cytosol)

6. Dimethylallyl-diphosphate:isopentenyl-diphosphate (rxn01213), EC 2.5.1.1, 2.5.1.10, 2.5.1.29
   Isopentenyldiphosphate + DMAPP => PPi + Geranyldiphosphate  (cytosol)

7. Geranyl-diphosphate:isopentenyl-diphosphate geranyltrans-transferase (rxn01466), EC 2.5.1.1, 2.5.1.10, 2.5.1.29
   Isopentenyldiphosphate + Geranyldiphosphate => PPi + Farnesyldiphosphate  (cytosol)

8. trans,trans-Farnesyl-diphosphate:isopentenyl-diphosphate (rxn01486), EC 2.5.1.29
   Isopentenyldiphosphate + Farnesyldiphosphate => PPi + Geranylgeranyl diphosphate  (cytosol)

9. decaprenyl synthase (rxn10785), EC 2.5.1.91
   7 Isopentenyldiphosphate + Farnesyldiphosphate => 7 PPi + all trans Decaprenyl diphosphate  (cytosol)

10. di-trans,poly-cis-Decaprenyl-diphosphate:isopentenyl-diphosphate (rxn04308), EC 2.5.1.31
   7 Isopentenyldiphosphate + trans,trans,cis-Geranylgeranyl diphosphate => 7 PPi + Bactoprenyl diphosphate  (cytosol)

11. CTP: 2-C-Methyl-D-erythritol 4-phosphate cytidylyltransferase (rxn03907), EC 2.7.7.60
   CTP + 2-C-methyl-D-erythritol4-phosphate <=> PPi + 4--cytidine5-diphospho-2-C-methyl-D-erythritol  (cytosol)

12. ATP: 4-(Cytidine 5'-diphospho)-2-C-methyl-D-erythritol (rxn03908), EC 2.7.1.148
   ATP + 4--cytidine5-diphospho-2-C-methyl-D-erythritol <=> ADP + 2-phospho-4--cytidine5-diphospho-2-C-methyl-D-erythritol  (cytosol)

13. 2-Phospho-4-(cytidine 5'-diphospho)-2-C-methyl-D-erythritol (rxn03910), EC 4.6.1.12
   CMP + 2-C-methyl-D-erythritol2-4-cyclodiphosphate => 2-phospho-4--cytidine5-diphospho-2-C-methyl-D-erythritol  (cytosol)

14. 1-Deoxy-D-xylulose-5-phosphate isomeroreductase (rxn03958), EC 1.1.1.267
   NADP + 2-C-methyl-D-erythritol4-phosphate <=> NADPH + H+ + 1-deoxy-D-xylulose5-phosphate  (cytosol)

15. (E)-4-hydroxy-3-methylbut-2-en-1-yl-diphosphate:oxidized ferredoxinoxidoreductase (hydrating) (rxn14070), EC 1.17.7.1
   2-C-methyl-D-erythritol2-4-cyclodiphosphate + 2 Reducedferredoxin <=> H2O + 1-Hydroxy-2-methyl-2-butenyl 4-diphosphate + 2 Oxidizedferredoxin  (cytosol)

16. isopentenyl-diphosphate:NAD(P)+ oxidoreductase (rxn04113), EC 1.17.1.2
   NADPH + H+ + 1-Hydroxy-2-methyl-2-butenyl 4-diphosphate => H2O + NADP + Isopentenyldiphosphate  (cytosol)

17. 1-hydroxy-2-methyl-2-(E)-butenyl 4-diphosphate reductase (dmpp) (rxn08352), EC 1.17.1.2
   NADH + H+ + 1-Hydroxy-2-methyl-2-butenyl 4-diphosphate => H2O + NAD + DMAPP  (cytosol)